pyrimidine ribonucleosides salvage II

Organism: Zea mays HP301
Source: MaizeGDB_E2P2_HP301 E2P2 pathway table (computationally predicted pathway/genome database)

Steps:
1. H+ + H2O + cytidine => uridine + ammonium (EC 3.5.4.5; CYTIDEAM2-RXN)
   enzyme: cytidine deaminase, encoded by Zm00027ab157130, Zm00027ab366470
2. uridine + H2O => D-ribofuranose + uracil (EC 3.2.2.3; URIDINE-NUCLEOSIDASE-RXN)
   enzyme: uridine nucleosidase, encoded by Zm00027ab039760, Zm00027ab178420, Zm00027ab195300, Zm00027ab245420

Genes (6): Zm00027ab157130, Zm00027ab366470, Zm00027ab039760, Zm00027ab178420, Zm00027ab195300, Zm00027ab245420

Identifier: PWY-6556
Pathway class: Pyrimidine Nucleotide Salvage; Pyrimidine Ribonucleoside Degradation
Evidence in the reference record: experimental

Summary (from the reference record of this pathway):
In plants, the pyrimidine nucleoside cytidine is first deaminated by cytidine deaminase to uridine [PMID 10024464, 10469156]. Uridine, also a pyrimidine nucleoside, is hydrolyzed by uridine nucleosidase to free the pyrimidine base uracil by removal of the sugar ribose group [PMID 19293370]. Both uracil and uridine can be scavenged to pyrimidine nucleotide via a salvage pathway. Alternatively, uracil can be further degraded to beta-alanine by releasing NH3 and CO2 in a three step reductive pathway (uracil degradation II (reductive)). Beta-alanine is a precursor of pentothenate and coenzyme A. In contrast, in E. coli and mammals, uridine is converted by uridine phosphorylase to the free uracil base and a phosphorylated ribose (pyrimidine ribonucleosides degradation I).
